Carbohydrate-active enzymes of one genome, by CAZy family (locus or protein name [GenBank protein]).
Glycoside Hydrolases (GH) in 41 proteins; GlycosylTransferases (GT) in 48 proteins; Polysaccharide Lyases (PL) in 3 proteins; Carbohydrate Esterases (CE) in 13 proteins; Carbohydrate-Binding Modules (CBM) in 30 proteins

GH1
  H8R29_17720 (BglA) [QSF26149.1]
GH2
  H8R29_10970 [QSF29966.1]
GH4
  H8R29_05165 [QSF28885.1]
  H8R29_14545 [QSF25565.1]
  H8R29_03970 [QSF28660.1]
  H8R29_14670 [QSF25583.1]
GH13
  H8R29_27550 [QSF27969.1]
  H8R29_19765 [QSF26515.1]
  H8R29_07325 [QSF29294.1]
  H8R29_04880 (TreC) [QSF28830.1]
  H8R29_03390 [QSF28552.1]
  H8R29_12885 [QSF30323.1]
GH14+CBM20
  H8R29_01875 [QSF28309.1]
GH18+CE4+GT2
  H8R29_09740 [QSF29732.1]
GH23
  H8R29_03725 [QSF28615.1]
GH25
  H8R29_12010 [QSF30156.1]
  H8R29_12550 [QSF30262.1]
  H8R29_15085 [QSF30539.1]
GH32
  β-fructosidase A (FruA) [AAM19071.1]
  H8R29_19760 [QSF26514.1]
  H8R29_20230 [QSF26599.1]
  H8R29_07885 [QSF29397.1]
  H8R29_08030 [QSF30480.1]
GH32+CBM66+CBM66+CBM38+GH32+CBM66
  H8R29_08070 [QSF29433.1]
GH33
  H8R29_01360 [QSF28213.1]
GH36
  H8R29_02385 [QSF28386.1]
GH42
  H8R29_09710 [QSF29726.1]
GH57+GT4
  H8R29_23855 [QSF27293.1]
GH68
  H8R29_08040 [QSF29427.1]
  H8R29_07880 [QSF29396.1]
GH170
  H8R29_04530 [QSF28765.1]
  H8R29_05180 [QSF28888.1]
GH176
  H8R29_20590 [QSF26665.1]
GHnc
  H8R29_23530 [QSF27233.1]
  H8R29_28670 [QSF30943.1]
GT1
  H8R29_16600 [QSF25933.1]
  H8R29_07610 [QSF29343.1]
  H8R29_28360 [QSF30679.1]
  H8R29_28975 [QSF30937.1]
GT2
  H8R29_10670 [QSF29909.1]
  H8R29_05675 [QSF28981.1]
  H8R29_05785 [QSF29000.1]
  H8R29_20790 [QSF26705.1]
  H8R29_05530 [QSF28955.1]
  H8R29_10190 [QSF29819.1]
  H8R29_05795 [QSF29002.1]
  H8R29_04785 [QSF28811.1]
  H8R29_11685 [QSF30093.1]
  H8R29_17835 [QSF30557.1]
  H8R29_15860 [QSF30546.1]
  H8R29_27435 [QSF30628.1]
GT2+GT2
  H8R29_20350 [QSF26622.1]
  H8R29_20360 [QSF26624.1]
GT4
  H8R29_05810 [QSF29005.1]
  H8R29_05770 [QSF28997.1]
  H8R29_25600 [QSF27624.1]
  H8R29_05875 [QSF29017.1]
  H8R29_07070 (BshA) [QSF29245.1]
  H8R29_11690 [QSF30094.1]
  H8R29_27445 [QSF27949.1]
  H8R29_05790 [QSF29001.1]
  H8R29_05680 [QSF28982.1]
  H8R29_05870 [QSF29016.1]
  H8R29_05705 [QSF30460.1]
GT5
  H8R29_25780 (GlgA) [QSF27656.1]
GT26
  H8R29_26975 [QSF27859.1]
GT28
  H8R29_26455 [QSF27759.1]
  H8R29_15940 [QSF25806.1]
  H8R29_16225 [QSF25862.1]
  H8R29_08400 [QSF29491.1]
GT35
  H8R29_25775 [QSF27655.1]
GT51
  H8R29_27300 [QSF27921.1]
  H8R29_15960 [QSF25810.1]
  H8R29_03090 [QSF28514.1]
  H8R29_07145 [QSF29260.1]
GT119
  H8R29_21035 [QSF26753.1]
  H8R29_22320 (SpovE) [QSF26997.1]
  H8R29_18945 (FtsW) [QSF26364.1]
  H8R29_06975 [QSF29226.1]
GT121
  H8R29_05670 [QSF28980.1]
GTnc
  H8R29_05700 [QSF28986.1]
PL9
  H8R29_08895 (fragment) [QSF29581.1]
PLnc
  H8R29_05710 [QSF28987.1]
  H8R29_05535 (fragment) [QSF28956.1]
CE4
  H8R29_21650 [QSF26868.1]
  H8R29_20400 [QSF26631.1]
  H8R29_20100 [QSF26576.1]
  H8R29_02035 (PdaA) [QSF28338.1]
  H8R29_10235 [QSF29827.1]
  H8R29_10020 [QSF29785.1]
  H8R29_09950 [QSF29771.1]
  H8R29_17830 [QSF26169.1]
  H8R29_00880 (PdaB) [QSF28148.1]
  H8R29_08405 [QSF29492.1]
CE9
  H8R29_06055 (NagA) [QSF29053.1]
CE14
  H8R29_07065 (Bshb1) [QSF29244.1]
CBM41+CBM41+CBM48+GH13
  H8R29_10265 (PulA) [QSF29833.1]
CBM50
  H8R29_24550 (SafA) [QSF27421.1]
  H8R29_06725 [QSF29178.1]
  H8R29_06565 [QSF29147.1]
  H8R29_15925 [QSF25803.1]
  H8R29_23465 [QSF27220.1]
  H8R29_22765 [QSF27085.1]
  H8R29_21415 [QSF26825.1]
  H8R29_24705 (SpoviD) [QSF27451.1]
  H8R29_14420 [QSF25544.1]
  H8R29_23525 [QSF27232.1]
  H8R29_20860 (SafA) [QSF26719.1]
  H8R29_11420 [QSF30047.1]
  H8R29_10845 [QSF29943.1]
CBM50+CBM50
  H8R29_02480 [QSF28401.1]
  H8R29_16990 [QSF26010.1]
  H8R29_16760 [QSF25965.1]
  H8R29_15930 [QSF25804.1]
CBM50+CBM50+CBM50
  H8R29_27000 [QSF27864.1]
  H8R29_11820 [QSF30119.1]
CBM50+CBM50+GH18
  H8R29_07605 [QSF29342.1]
  H8R29_08820 [QSF29566.1]
  H8R29_00105 [QSF28019.1]
CBM68+CBM48+GH13
  H8R29_25485 (PulA) [QSF27602.1]
CBMnc+GH13
  H8R29_25795 (GlgB) [QSF27659.1]

This is Priestia megaterium ATCC 14581.